One subsystem of EMBL GEMs Rhizobium rhizogenes NBRC 13257, a genome-scale metabolic model of Rhizobium rhizogenes NBRC 13257: 93 reactions and 149 genes.
The model file names no subsystems; reactions are grouped by the subsystem or pathway that their identifiers have in BiGG, VMH, KEGG or MetaCyc, so a group may be only a fragment of its pathway.

1. 2 Phosphoglycolate transport inout via proton symport
   H+ [extracellular space] + 2-Phosphoglycolate [extracellular space] <-> 2-Phosphoglycolate [cytosol] + H+ [cytosol]

2. 3  AMP transport inout via proton symport
   3'-AMP [extracellular space] + H+ [extracellular space] <-> H+ [cytosol] + 3'-AMP [cytosol]

3. 3  CMP transport in via proton symport
   3'-cmp [extracellular space] + H+ [extracellular space] <-> H+ [cytosol] + 3'-cmp [cytosol]

4. Guanosine 3  phsophate transport inout via proton symport
   3'-GMP [extracellular space] + H+ [extracellular space] <-> H+ [cytosol] + 3'-GMP [cytosol]

5. 3  UMP transport in via proton symport
   3'-UMP [extracellular space] + H+ [extracellular space] <-> H+ [cytosol] + 3'-UMP [cytosol]

6. 4-hydroxy-L-threonine transport
   4-Hydroxy-L-threonine [extracellular space] <-> 4-Hydroxy-L-threonine [periplasm]
   Genes: WP_034515941.1

7. L arabinitol transport via passive diffusion
   L Arabinitol [extracellular space] <-> L Arabinitol [cytosol]

8. L-alanine transport via ABC system
   ATP [cytosol] + H2O [cytosol] + L-Alanine [extracellular space] -> ADP [cytosol] + L-Alanine [cytosol] + H+ [cytosol] + Phosphate [cytosol]
   Genes: WP_007689938.1 and WP_007689941.1 and WP_034516144.1 and WP_034516146.1 and WP_042476407.1

9. L-arabinose transport via ABC system, EC 3.6.3.17
   ATP [cytosol] + H2O [cytosol] + L-Arabinose [extracellular space] -> ADP [cytosol] + L-Arabinose [cytosol] + H+ [cytosol] + Phosphate [cytosol]
   Genes: WP_007690364.1 or (WP_007690364.1 and WP_007690365.1 and WP_042472109.1)

10. L-arabinose transport via proton symport
   L-Arabinose [extracellular space] + H+ [extracellular space] <-> L-Arabinose [cytosol] + H+ [cytosol]
   Genes: WP_007693183.1

11. L asparagine reversible transport via proton symport
   L-Asparagine [extracellular space] + H+ [extracellular space] <-> L-Asparagine [cytosol] + H+ [cytosol]
   Genes: WP_007691244.1

12. R R  butanediol transport
   R R 2 3 Butanediol [cytosol] <-> R R 2 3 Butanediol [extracellular space]

13. Butanesulfonate transport via ABC system
   ATP [cytosol] + H2O [cytosol] + Butanesulfonate [extracellular space] -> ADP [cytosol] + H+ [cytosol] + Phosphate [cytosol] + Butanesulfonate [cytosol]
   Genes: WP_034522250.1 and WP_042470611.1 and WP_042471068.1

14. Calcium transport inout via proton antiporter
   Calcium [cytosol] + H+ [extracellular space] <-> H+ [cytosol] + Calcium [extracellular space]
   Genes: WP_042469670.1

15. Cadmium transport out via ABC system, EC 3.6.3.46
   ATP [cytosol] + Cadmium [cytosol] + H2O [cytosol] -> ADP [cytosol] + H+ [cytosol] + Phosphate [cytosol] + Cadmium [extracellular space]
   Genes: WP_042471196.1

16. Choline transport via ABC system
   ATP [cytosol] + H2O [cytosol] + Choline [extracellular space] -> ADP [cytosol] + Choline [cytosol] + H+ [cytosol] + Phosphate [cytosol]
   Genes: (WP_007695528.1 and WP_007695529.1 and WP_007695531.1 and WP_034520187.1) or (WP_007697385.1 and WP_007697403.1 and WP_042476933.1 and WP_042476936.1)

17. L-carnitine transport via ABC system
   ATP [cytosol] + H2O [cytosol] + L-Carnitine [extracellular space] -> ADP [cytosol] + L-Carnitine [cytosol] + H+ [cytosol] + Phosphate [cytosol]
   Genes: WP_007697385.1 and WP_007697403.1 and WP_042476933.1 and WP_042476936.1

18. Chromate transport out via proton antiport
   H+ [extracellular space] + Chromate [cytosol] -> H+ [cytosol] + Chromate [extracellular space]
   Genes: WP_034516093.1

19. Copper export via ATPase, EC 3.6.3.4
   ATP [cytosol] + Cu2+ [cytosol] + H2O [cytosol] -> ADP [cytosol] + H+ [cytosol] + Phosphate [cytosol] + Cu2+ [extracellular space]
   Genes: WP_007690358.1 or WP_042471482.1

20. Diacetyl transport out via proton antiport
   H+ [extracellular space] + Diacetyl [cytosol] -> H+ [cytosol] + Diacetyl [extracellular space]

21. Dextrin transport in via proton symport
   H+ [extracellular space] + Dextrin [extracellular space] -> H+ [cytosol] + Dextrin [cytosol]

22. 1-deoxy-d-xyluose transport
   1-deoxy-D-xylulose [extracellular space] <-> 1-deoxy-D-xylulose [periplasm]
   Genes: WP_034515941.1

23. Ethanesulfonate transport via ABC system
   ATP [cytosol] + H2O [cytosol] + Ethanesulfonate [extracellular space] -> ADP [cytosol] + H+ [cytosol] + Phosphate [cytosol] + Ethanesulfonate [cytosol]
   Genes: WP_034522250.1 and WP_042470611.1 and WP_042471068.1

24. Iron (II) transport via ABC system
   ATP [cytosol] + H2O [cytosol] + Fe2+ [extracellular space] -> ADP [cytosol] + Fe2+ [cytosol] + H+ [cytosol] + Phosphate [cytosol]
   Genes: WP_034519501.1 or WP_037219321.1

25. Iron (III) transport via ABC system, EC 3.6.3.30
   ATP [cytosol] + H2O [cytosol] + Fe3+ [extracellular space] -> ADP [cytosol] + Fe3+ [cytosol] + H+ [cytosol] + Phosphate [cytosol]
   Genes: (WP_034516584.1 and WP_034517753.1 and WP_042476256.1) or (WP_034516584.1 and WP_042476256.1 and WP_042476261.1) or (WP_034517753.1 and WP_034517755.1 and WP_042476256.1) or (WP_034517753.1 and WP_042476256.1 and WP_042476258.1) or (WP_034517755.1 and WP_042476256.1 and WP_042476261.1) or (WP_042476256.1 and WP_042476258.1 and WP_042476261.1)

26. Folate transport via proton simport
   H+ [extracellular space] + Folate [extracellular space] <-> H+ [cytosol] + Folate [cytosol]

27. D-fructose transport via PEP:Pyr PTS
   Phosphoenolpyruvate [cytosol] + D-Fructose [extracellular space] -> D-Fructose 1-phosphate [cytosol] + Pyruvate [cytosol]
   Genes: WP_007695322.1 or (WP_007692131.1 and WP_007695322.1 and WP_007698588.1)

28. D-galactose transport via ABC system, EC 3.6.3.17
   ATP [cytosol] + H2O [cytosol] + D-Galactose [extracellular space] -> ADP [cytosol] + D-Galactose [cytosol] + H+ [cytosol] + Phosphate [cytosol]
   Genes: WP_007694715.1

29. D-galactonate transport via proton symport, reversible
   D-Galactonate [extracellular space] + H+ [extracellular space] <-> D-Galactonate [cytosol] + H+ [cytosol]

30. Galactarate transport in via proton symport
   H+ [extracellular space] + D Galactarate [extracellular space] -> H+ [cytosol] + D Galactarate [cytosol]

31. D galactose transport in via proton symport
   D-Galactose [extracellular space] + H+ [extracellular space] -> D-Galactose [cytosol] + H+ [cytosol]
   Genes: WP_042469723.1

32. D-glucose transport via ABC system, EC 3.6.3.17
   ATP [cytosol] + H2O [cytosol] + D-Glucose [extracellular space] -> ADP [cytosol] + D-Glucose [cytosol] + H+ [cytosol] + Phosphate [cytosol]
   Genes: WP_007702443.1 and WP_034516432.1 and WP_042471094.1

33. D-glucuronate transport via proton symport, reversible
   D-Glucuronate [extracellular space] + H+ [extracellular space] <-> D-Glucuronate [cytosol] + H+ [cytosol]

34. L-glutamine transport via ABC system, EC 3.6.3.21
   ATP [cytosol] + H2O [cytosol] + L-Glutamine [extracellular space] -> ADP [cytosol] + L-Glutamine [cytosol] + H+ [cytosol] + Phosphate [cytosol]
   Genes: (WP_007691284.1 and WP_042471312.1 and WP_042471315.1) or (WP_042477038.1 and WP_042477040.1 and WP_042477226.1) or (WP_007691284.1 and WP_007697416.1 and WP_012649323.1 and WP_042471164.1)

35. L-glutamate transport via ABC system, EC 3.6.3.21
   ATP [cytosol] + H2O [cytosol] + L-Glutamate [extracellular space] -> ADP [cytosol] + L-Glutamate [cytosol] + H+ [cytosol] + Phosphate [cytosol]
   Genes: WP_007689376.1 and WP_034522447.1

36. Glucan transport via ATP transporter
   ATP [cytosol] + H2O [cytosol] + Beta-1,3/1,4-glucan (Barley, n=6, Glc beta1->3,4 Glc) [extracellular space] -> ADP [cytosol] + H+ [cytosol] + Phosphate [cytosol] + Beta-1,3/1,4-glucan (Barley, n=6, Glc beta1->3,4 Glc) [cytosol]

37. Glucan transport via ATP transporter
   ATP [cytosol] + H2O [cytosol] + Beta-1,3/1,4-glucan (Barley, n=4, Glc beta1->3,4 Glc) [extracellular space] -> ADP [cytosol] + H+ [cytosol] + Phosphate [cytosol] + Beta-1,3/1,4-glucan (Barley, n=4, Glc beta1->3,4 Glc) [cytosol]

38. Glycine transport via ABC system
   ATP [cytosol] + H2O [cytosol] + Glycine [periplasm] -> ADP [cytosol] + Glycine [cytosol] + H+ [cytosol] + Phosphate [cytosol]
   Genes: WP_007693375.1 and WP_007693379.1 and WP_007693382.1 and WP_012651347.1

39. Glycine betaine transport via ABC system
   ATP [cytosol] + H2O [cytosol] + Glycine betaine [extracellular space] -> ADP [cytosol] + Glycine betaine [cytosol] + H+ [cytosol] + Phosphate [cytosol]
   Genes: (WP_007700339.1 and WP_012650354.1 and WP_042472666.1) or (WP_007695528.1 and WP_007695529.1 and WP_007695531.1 and WP_034520187.1) or (WP_007697385.1 and WP_007697403.1 and WP_042476933.1 and WP_042476936.1)

40. Glycine betaine transport via proton symport, reversible
   Glycine betaine [extracellular space] + H+ [extracellular space] <-> Glycine betaine [cytosol] + H+ [cytosol]

41. Sn-Glycerol 3-phosphate transport via ABC system, EC 3.6.3.20
   ATP [cytosol] + H2O [cytosol] + Glycerol 3-phosphate [extracellular space] -> ADP [cytosol] + Glycerol 3-phosphate [cytosol] + H+ [cytosol] + Phosphate [cytosol]
   Genes: WP_007690906.1 and WP_007692888.1 and WP_015917709.1 and WP_015917710.1

42. Hexadecanoate transport via proton symport
   H+ [periplasm] + Hexadecanoate (n-C16:0) [periplasm] -> H+ [cytosol] + Hexadecanoate (n-C16:0) [cytosol]
   Genes: WP_012652694.1 or WP_042477585.1

43. Hexanesulfonate transport via ABC system
   ATP [cytosol] + H2O [cytosol] + Hexanesulfonate [extracellular space] -> ADP [cytosol] + H+ [cytosol] + Phosphate [cytosol] + Hexanesulfonate [cytosol]
   Genes: WP_034522250.1 and WP_042470611.1 and WP_042471068.1

44. Mercury transport
   Hg2+ [extracellular space] <-> Hg2+ [cytosol]

45. Ydroxyphenylacetate transport in via proton symporter
   H+ [extracellular space] + 4-Hydroxyphenylacetate [extracellular space] <-> H+ [cytosol] + 4-Hydroxyphenylacetate [cytosol]
   Genes: WP_042471002.1

46. Indoleacetaldehyde transport  extracellular
   Indole 3 acetaldehyde [cytosol] <-> Indole 3 acetaldehyde [extracellular space]

47. L-isoleucine transport via ABC system
   ATP [cytosol] + H2O [cytosol] + L-Isoleucine [extracellular space] -> ADP [cytosol] + H+ [cytosol] + L-Isoleucine [cytosol] + Phosphate [cytosol]
   Genes: WP_007689938.1 and WP_007689941.1 and WP_034516144.1 and WP_034516146.1 and WP_042476407.1

48. Inositol transport in via proton symport
   H+ [extracellular space] + Myo-Inositol [extracellular space] <-> H+ [cytosol] + Myo-Inositol [cytosol]

49. Isethionate transport via ABC system
   ATP [cytosol] + H2O [cytosol] + Isethionate [extracellular space] -> ADP [cytosol] + H+ [cytosol] + Phosphate [cytosol] + Isethionate [cytosol]
   Genes: WP_034522250.1 and WP_042470611.1 and WP_042471068.1

50. Potassium transport via uniport (facilitated diffusion)
   Potassium [extracellular space] -> Potassium [cytosol]
   Genes: WP_012652354.1

51. Lactose transport via ABC system (import)
   ATP [cytosol] + H2O [cytosol] + Lactose [extracellular space] -> ADP [cytosol] + H+ [cytosol] + Lactose [cytosol] + Phosphate [cytosol]
   Genes: (WP_007692233.1 and WP_007692235.1 and WP_042471404.1) or (WP_015918012.1 and WP_034515524.1 and WP_042476089.1)

52. Cysteate transport via ABC system
   ATP [cytosol] + H2O [cytosol] + L-Cysteate [extracellular space] -> ADP [cytosol] + H+ [cytosol] + Phosphate [cytosol] + L-Cysteate [cytosol]
   Genes: WP_034522250.1 and WP_042470611.1 and WP_042471068.1

53. L-leucine transport via ABC system
   ATP [cytosol] + H2O [cytosol] + L-Leucine [extracellular space] -> ADP [cytosol] + H+ [cytosol] + L-Leucine [cytosol] + Phosphate [cytosol]
   Genes: WP_007689938.1 and WP_007689941.1 and WP_034516144.1 and WP_034516146.1 and WP_042476407.1

54. Laminoribiose transport via ABC-transporter
   ATP [cytosol] + H2O [cytosol] + Laminaribiose [extracellular space] -> ADP [cytosol] + H+ [cytosol] + Phosphate [cytosol] + Laminaribiose [cytosol]

55. L lysine transport out via proton antiport reversible
   L-Lysine [cytosol] + H+ [extracellular space] -> H+ [cytosol] + L-Lysine [extracellular space]
   Genes: WP_007693011.1

56. Maltose transport via ABC system, EC 3.6.3.19
   ATP [cytosol] + H2O [cytosol] + Maltose [extracellular space] -> ADP [cytosol] + H+ [cytosol] + Maltose [cytosol] + Phosphate [cytosol]
   Genes: (WP_007702443.1 and WP_034516432.1 and WP_042471094.1) or (WP_034521750.1 and WP_037219415.1 and WP_042472109.1)

57. MALTHPabc
   ATP [cytosol] + H2O [cytosol] + Maltoheptaose [extracellular space] -> ADP [cytosol] + H+ [cytosol] + Maltoheptaose [cytosol] + Phosphate [cytosol]
   Genes: WP_007702443.1 and WP_034516432.1 and WP_042471094.1

58. Malate transport via diffusion (periplasm to cytosol)
   H+ [periplasm] + L-Malate [periplasm] <-> H+ [cytosol] + L-Malate [cytosol]

59. Mannotetraose transport via ABC transporter
   ATP [cytosol] + H2O [cytosol] + Mannotetraose [extracellular space] -> ADP [cytosol] + H+ [cytosol] + Phosphate [cytosol] + Mannotetraose [cytosol]

60. L-methionine transport via ABC system
   ATP [cytosol] + H2O [cytosol] + L-Methionine [extracellular space] -> ADP [cytosol] + H+ [cytosol] + L-Methionine [cytosol] + Phosphate [cytosol]
   Genes: (WP_034517656.1 and WP_042473270.1 and WP_042476335.1) or (WP_007694822.1 and WP_012649660.1 and WP_042472412.1 and WP_042472415.1)

61. L methionine R oxide transport via ABC system
   ATP [cytosol] + H2O [cytosol] + L methionine R oxide [extracellular space] -> ADP [cytosol] + H+ [cytosol] + Phosphate [cytosol] + L methionine R oxide [cytosol]
   Genes: WP_007694822.1 and WP_012649660.1 and WP_042472412.1 and WP_042472415.1

62. Magnesium transport in/out via permease (no H+)
   Magnesium [extracellular space] -> Magnesium [cytosol]
   Genes: WP_007693187.1 or WP_012651525.1 or WP_034516251.1

63. Manganese transport in via proton symport
   H+ [extracellular space] + Mn2+ [extracellular space] -> H+ [cytosol] + Mn2+ [cytosol]
   Genes: WP_037219092.1 or WP_042470958.1

64. Methanesulfonate transport via ABC system
   ATP [cytosol] + H2O [cytosol] + Methanesulfonate [extracellular space] -> ADP [cytosol] + H+ [cytosol] + Methanesulfonate [cytosol] + Phosphate [cytosol]
   Genes: WP_034522250.1 and WP_042470611.1 and WP_042471068.1

65. Nickel transport via ABC system, EC 3.6.3.24
   ATP [cytosol] + H2O [cytosol] + Nickel [extracellular space] -> ADP [cytosol] + H+ [cytosol] + Nickel [cytosol] + Phosphate [cytosol]
   Genes: WP_012651495.1

66. O-antigen unit (O5) translocase
   H+ [periplasm] + Undecaprenyl diphosphate galactose-rhamnose-mannose-abequose-acetyl [cytosol] -> H+ [cytosol] + Undecaprenyl diphosphate galactose-rhamnose-mannose-abequose-acetyl [periplasm]

67. O-antigen unit (O5) translocase
   Undecaprenyl diphosphate galactose-rhamnose-mannose-abequose-acetyl [periplasm] -> Undecaprenyl diphosphate galactose-rhamnose-mannose-abequose-acetyl [extracellular space]

68. Pdima translocase
   Phthiocerol dimycocerosate A (Mtb) [cytosol] -> Phthiocerol dimycocerosate A (Mtb) [extracellular space]

69. Phosphate transport via ABC system, EC 3.6.3.27
   ATP [cytosol] + H2O [cytosol] + Phosphate [extracellular space] -> ADP [cytosol] + H+ [cytosol] + 2 Phosphate [cytosol]
   Genes: WP_012650914.1 or (WP_007692713.1 and WP_007692714.1 and WP_007692716.1 and WP_007692717.1) or (WP_012650914.1 and WP_034520194.1 and WP_034520195.1 and WP_034520509.1)

70. Phosphate transport in/out via three Na+ symporter
   3 Sodium [extracellular space] + Phosphate [extracellular space] -> 3 Sodium [cytosol] + Phosphate [cytosol]
   Genes: WP_012651948.1

71. L-proline transport via ABC system
   ATP [cytosol] + H2O [cytosol] + L-Proline [extracellular space] -> ADP [cytosol] + H+ [cytosol] + Phosphate [cytosol] + L-Proline [cytosol]
   Genes: (WP_007700339.1 and WP_012650354.1 and WP_042472666.1) or (WP_007697385.1 and WP_007697403.1 and WP_042476933.1 and WP_042476936.1)

72. Putrescine transport via ABC system, EC 3.6.3.31
   ATP [cytosol] + H2O [cytosol] + Putrescine [extracellular space] -> ADP [cytosol] + H+ [cytosol] + Phosphate [cytosol] + Putrescine [cytosol]
   Genes: (WP_007700078.1 and WP_012650962.1 and WP_034520327.1 and WP_042474264.1) or (WP_007703133.1 and WP_034522355.1 and WP_042472832.1 and WP_042475058.1) or (WP_012652425.1 and WP_012652427.1 and WP_012652428.1 and WP_034517483.1)

73. Agmatine/putrescine antiporter (periplasm)
   Putrescine [cytosol] + Agmatine [periplasm] <-> Agmatine [cytosol] + Putrescine [periplasm]
   Genes: WP_012651436.1

74. Raffinose transport in via proton symport
   H+ [extracellular space] + Raffinose [extracellular space] -> H+ [cytosol] + Raffinose [cytosol]

75. D-ribose transport via ABC system, EC 3.6.3.17
   ATP [cytosol] + H2O [cytosol] + D-Ribose [extracellular space] -> ADP [cytosol] + H+ [cytosol] + Phosphate [cytosol] + D-Ribose [cytosol]
   Genes: (WP_007702443.1 and WP_034516432.1 and WP_042471094.1) or (WP_007693510.1 and WP_007693515.1 and WP_012651443.1 and WP_034518267.1)

76. L-rhamnose transport (ATP-dependent)
   ATP [cytosol] + H2O [cytosol] + L-Rhamnose [extracellular space] -> ADP [cytosol] + H+ [cytosol] + Phosphate [cytosol] + L-Rhamnose [cytosol]
   Genes: WP_007691870.1 and WP_007695868.1 and WP_034516005.1 and WP_042471934.1 and WP_042474393.1

77. SKMt2
   H+ [extracellular space] + Shikimate [extracellular space] <-> H+ [cytosol] + Shikimate [cytosol]
   Genes: WP_012651815.1

78. Sulfate transport in via proton symport
   H+ [extracellular space] + Sulfate [extracellular space] -> H+ [cytosol] + Sulfate [cytosol]
   Genes: WP_007693721.1 or WP_042472555.1

79. Spermidine transport via ABC system, EC 3.6.3.31
   ATP [cytosol] + H2O [cytosol] + Spermidine [extracellular space] -> ADP [cytosol] + H+ [cytosol] + Phosphate [cytosol] + Spermidine [cytosol]
   Genes: (WP_007703133.1 and WP_034522355.1 and WP_042472832.1 and WP_042475058.1) or (WP_012652425.1 and WP_012652427.1 and WP_012652428.1 and WP_034517483.1)

80. Sulfur diffusion
   Sulfur [extracellular space] <-> Sulfur [cytosol]
   Genes: none (spontaneous)

81. Sucrose ABC transporter (periplasm)
   ATP [cytosol] + H2O [cytosol] + Sucrose [periplasm] -> ADP [cytosol] + H+ [cytosol] + Phosphate [cytosol] + Sucrose [cytosol]
   Genes: WP_007700124.1 and WP_007700127.1 and WP_007700130.1 and WP_007700298.1

82. Sulfoacetate transport via ABC system
   ATP [cytosol] + H2O [cytosol] + Sulfoacetate [extracellular space] -> ADP [cytosol] + H+ [cytosol] + Phosphate [cytosol] + Sulfoacetate [cytosol]
   Genes: WP_034522250.1 and WP_042470611.1 and WP_042471068.1

83. Sulfate transport via ABC system, EC 3.6.3.25
   ATP [cytosol] + H2O [cytosol] + Sulfate [extracellular space] -> ADP [cytosol] + H+ [cytosol] + Phosphate [cytosol] + Sulfate [cytosol]
   Genes: WP_080705446.1

84. Tartrate/succinate antiporter
   Succinate [cytosol] + L-tartrate [extracellular space] <-> L-tartrate [cytosol] + Succinate [extracellular space]
   Genes: WP_042472507.1

85. Taurine transport via ABC system, EC 3.6.3.36
   ATP [cytosol] + H2O [cytosol] + Taurine [extracellular space] -> ADP [cytosol] + H+ [cytosol] + Phosphate [cytosol] + Taurine [cytosol]
   Genes: WP_034522250.1 and WP_042470611.1 and WP_042471068.1

86. Thiamine transport via ABC system
   ATP [cytosol] + H2O [cytosol] + Thiamin [extracellular space] -> ADP [cytosol] + H+ [cytosol] + Phosphate [cytosol] + Thiamin [cytosol]
   Genes: WP_042471349.1 and WP_042471352.1 and WP_042471357.1

87. Trehalose  transport via ABC system
   ATP [cytosol] + H2O [cytosol] + Trehalose [extracellular space] -> ADP [cytosol] + H+ [cytosol] + Phosphate [cytosol] + Trehalose [cytosol]
   Genes: WP_007702443.1 and WP_034516432.1 and WP_042471094.1

88. Thiosulfate transport via ABC system, EC 3.6.3.25
   ATP [cytosol] + H2O [cytosol] + Thiosulfate [extracellular space] -> ADP [cytosol] + H+ [cytosol] + Phosphate [cytosol] + Thiosulfate [cytosol]
   Genes: WP_080705446.1

89. L-valine transport via ABC system
   ATP [cytosol] + H2O [cytosol] + L-Valine [extracellular space] -> ADP [cytosol] + H+ [cytosol] + Phosphate [cytosol] + L-Valine [cytosol]
   Genes: WP_007689938.1 and WP_007689941.1 and WP_034516144.1 and WP_034516146.1 and WP_042476407.1

90. Xylotriose ABC transport
   ATP [cytosol] + H2O [cytosol] + Xylotriose [extracellular space] -> ADP [cytosol] + H+ [cytosol] + Phosphate [cytosol] + Xylotriose [cytosol]
   Genes: WP_007691759.1 and WP_007691761.1 and WP_034516049.1 and WP_034516054.1 and WP_037219921.1

91. D-xylose transport via ABC system
   ATP [cytosol] + H2O [cytosol] + D-Xylose [extracellular space] -> ADP [cytosol] + H+ [cytosol] + Phosphate [cytosol] + D-Xylose [cytosol]
   Genes: (WP_007689737.1 and WP_007689747.1 and WP_007689764.1) or (WP_007702443.1 and WP_034516432.1 and WP_042471094.1) or (WP_015917855.1 and WP_015918024.1 and WP_042476399.1) or (WP_007690398.1 and WP_012649508.1 and WP_034516618.1 and WP_037220247.1 and WP_042474393.1) or (WP_007691759.1 and WP_007691761.1 and WP_034516049.1 and WP_034516054.1 and WP_037219921.1)

92. Oligo-xylan ABC transport
   ATP [cytosol] + H2O [cytosol] + Xylan (4 backbone units, 1 glcur side chain) [extracellular space] -> ADP [cytosol] + H+ [cytosol] + Phosphate [cytosol] + Xylan (4 backbone units, 1 glcur side chain) [cytosol]
   Genes: (WP_007690398.1 and WP_012649508.1 and WP_034516618.1 and WP_037220247.1 and WP_042474393.1) or (WP_007691759.1 and WP_007691761.1 and WP_034516049.1 and WP_034516054.1 and WP_037219921.1)

93. Xylobiose ABC transport
   ATP [cytosol] + H2O [cytosol] + Xylobiose [extracellular space] -> ADP [cytosol] + H+ [cytosol] + Phosphate [cytosol] + Xylobiose [cytosol]
   Genes: WP_007691759.1 and WP_007691761.1 and WP_034516049.1 and WP_034516054.1 and WP_037219921.1

Genes: WP_034515941.1, WP_012651436.1, WP_007689938.1, WP_007689941.1, WP_034516144.1, WP_034516146.1, WP_042476407.1, WP_007690364.1, WP_007690365.1, WP_042472109.1, WP_007693183.1, WP_007691244.1, WP_034522250.1, WP_042470611.1, WP_042471068.1, WP_042469670.1, WP_042471196.1, WP_007695528.1, WP_007695529.1, WP_007695531.1, WP_034520187.1, WP_007697385.1, WP_007697403.1, WP_042476933.1, WP_042476936.1, WP_034516093.1, WP_007690358.1, WP_042471482.1, WP_034519501.1, WP_037219321.1, WP_034516584.1, WP_034517753.1, WP_042476256.1, WP_042476261.1, WP_034517755.1, WP_042476258.1, WP_007695322.1, WP_007692131.1, WP_007698588.1, WP_007694715.1, WP_042469723.1, WP_007702443.1, WP_034516432.1, WP_042471094.1, WP_007691284.1, WP_042471312.1, WP_042471315.1, WP_042477038.1, WP_042477040.1, WP_042477226.1, WP_007697416.1, WP_012649323.1, WP_042471164.1, WP_007689376.1, WP_034522447.1, WP_007693375.1, WP_007693379.1, WP_007693382.1, WP_012651347.1, WP_007700339.1, WP_012650354.1, WP_042472666.1, WP_007690906.1, WP_007692888.1, WP_015917709.1, WP_015917710.1, WP_012652694.1, WP_042477585.1, WP_042471002.1, WP_012652354.1, WP_007692233.1, WP_007692235.1, WP_042471404.1, WP_015918012.1, WP_034515524.1, WP_042476089.1, WP_007693011.1, WP_034521750.1, WP_037219415.1, WP_034517656.1, WP_042473270.1, WP_042476335.1, WP_007694822.1, WP_012649660.1, WP_042472412.1, WP_042472415.1, WP_007693187.1, WP_012651525.1, WP_034516251.1, WP_037219092.1, WP_042470958.1, WP_012651495.1, WP_012650914.1, WP_007692713.1, WP_007692714.1, WP_007692716.1, WP_007692717.1, WP_034520194.1, WP_034520195.1, WP_034520509.1, WP_012651948.1, WP_007700078.1, WP_012650962.1, WP_034520327.1, WP_042474264.1, WP_007703133.1, WP_034522355.1, WP_042472832.1, WP_042475058.1, WP_012652425.1, WP_012652427.1, WP_012652428.1, WP_034517483.1, WP_007693510.1, WP_007693515.1, WP_012651443.1, WP_034518267.1, WP_007691870.1, WP_007695868.1, WP_034516005.1, WP_042471934.1, WP_042474393.1, WP_012651815.1, WP_007693721.1, WP_042472555.1, WP_007700124.1, WP_007700127.1, WP_007700130.1, WP_007700298.1, WP_080705446.1, WP_042472507.1, WP_042471349.1, WP_042471352.1, WP_042471357.1, WP_007691759.1, WP_007691761.1, WP_034516049.1, WP_034516054.1, WP_037219921.1, WP_007689737.1, WP_007689747.1, WP_007689764.1, WP_015917855.1, WP_015918024.1, WP_042476399.1, WP_007690398.1, WP_012649508.1, WP_034516618.1, WP_037220247.1

Subsystem: Transport